A KEGG organism pathway
Organism: Tamlana sp. s12 (Prokaryotes > Bacteria > Bacteroidota > Tamlana)
Derived from the reference map by orthology, which does not show that the pathway is active here.

[Interactions and regulation (reference wiring, genes placed by orthology)]
* Nitrate/Nitrite/Cyanate is linked to the complex of JJL45_08725 [nrtD] + JJL45_08720 [nrtC] + JJL45_08715 [nrtB] + JJL45_08710 [nrtA] (relation type not given).
* Lipopolysaccharide is linked to the complex of JJL45_08160 [wzt] + JJL45_08150 [wzm] (relation type not given).
* Molybdate is linked to JJL45_09995 [modF] (relation type not given).
* Lipoprotein is linked to the complex of JJL45_13965 [lolD] + JJL45_02905 [lolC_E_F]/JJL45_07290 [lolC_E_F] (relation type not given).
* Lipopolysaccharide is linked to the complex of lptB + JJL45_08910 [lptG] + JJL45_12860 [lptF] (relation type not given).
* Phospholipid is linked to the complex of JJL45_05450 [mlaF] + JJL45_05455 [mlaE] + JJL45_10025 [mlaD] (relation type not given).

[Genes]
* JJL45_08710: ABC transporter substrate-binding protein [K15576]
* JJL45_08715: ABC transporter permease [K15577]
* JJL45_08720: ABC transporter ATP-binding protein [K15578; EC 7.3.2.4]
* JJL45_08725: ABC transporter ATP-binding protein [K15579]
* JJL45_09995: ATP-binding cassette domain-containing protein [K05776]
* JJL45_10025: MCE family protein [K02067]
* JJL45_05455: ABC transporter permease [K02066]
* JJL45_05450: ATP-binding cassette domain-containing protein [K02065]
* JJL45_08150: ABC transporter permease [K09690]
* JJL45_08160: ABC transporter ATP-binding protein [K09691; EC 7.5.2.14]
* JJL45_02905: ABC transporter permease [K09808]
* JJL45_07290: ABC transporter permease [K09808]
* JJL45_13965: ABC transporter ATP-binding protein [K09810; EC 7.6.2.-]
* JJL45_12860: LptF/LptG family permease [K07091]
* JJL45_08910: LptF/LptG family permease [K11720]
* lptB (JJL45_08360): (GenBank) LPS export ABC transporter ATP-binding protein [K06861; EC 7.5.2.5]
* JJL45_00655: FtsX-like permease family protein [K09811]
* JJL45_07260: ATP-binding cassette domain-containing protein [K09812]
* JJL45_07835: ABC transporter ATP-binding protein [K11085; EC 7.5.2.6]
* JJL45_08430: ABC transporter ATP-binding protein [K18889]
* JJL45_14310: ABC transporter ATP-binding protein [K18890]

The pathway described above: ABC transporters - Tamlana sp. s12
KEGG pathway tay02010
Class: Environmental Information Processing > Membrane transport
